Organism: Allopontixanthobacter sediminis. Proteins placed by automatic annotation (unreviewed entries).

Other members. Genes: GRI65_06685 (A0A845B3Z0)

Pathway: xylan degradation (glycan degradation) in Allopontixanthobacter sediminis.
